Gut microbiome atlas model msp_0920: Lipoic acid metabolism
Organism: unclassified Prevotellaceae (metagenomic species pangenome msp_0920)
3 reactions.
The model file names no subsystems; reactions are grouped by the subsystem or pathway that their identifiers have in BiGG, VMH, KEGG or MetaCyc, so a group may be only a fragment of its pathway.

1. ATP:lipoate adenylyltransferase (rxn07584), EC 2.7.7.63
   ATP + H+ + Lipoate <-> PPi + Lipoyl-AMP  (cytosol)

2. rxn07585, EC 2.7.7.63
   Lipoyl-AMP + Apoprotein -> AMP + H+ + Protein N6-(lipoyl)lysine  (cytosol)

3. protein N6-(octanoyl)lysine:sulfur sulfurtransferase (rxn14033), EC 2.8.1.8
   2 S-Adenosyl-L-methionine + 2 S + Protein N6-(octanoyl)lysine -> 2 L-Methionine + 2 5'-Deoxyadenosine + Protein N6-(lipoyl)lysine  (cytosol)